L-leucine biosynthesis in Flavivirga eckloniae

Class: Amino-acid biosynthesis. Proteins placed by automatic annotation (unreviewed entries).

Sub-pathway: L-leucine from 3-methyl-2-oxobutanoate
Step 2 of 4: 3-isopropylmalate dehydratase (EC 4.2.1.33). Genes: leuC (C1H87_00750, A0A2K9PJS8), leuD (C1H87_00755, A0A2K9PJT3)
  (2R,3S)-3-isopropylmalate = (2S)-2-isopropylmalate [RHEA:32287]
Step 3 of 4: 3-isopropylmalate dehydrogenase (EC 1.1.1.85). Genes: leuB (C1H87_00765, A0A2K9PJV9)
  (2R,3S)-3-isopropylmalate + NAD(+) = 4-methyl-2-oxopentanoate + CO2 + NADH [RHEA:32271]
Step 4 of 4: branched-chain-amino-acid transaminase (EC 2.6.1.42). Genes: C1H87_20815 (A0A2K9PX97)
  L-isoleucine + 2-oxoglutarate = (S)-3-methyl-2-oxopentanoate + L-glutamate [RHEA:24801]
  L-valine + 2-oxoglutarate = 3-methyl-2-oxobutanoate + L-glutamate [RHEA:24813]
  L-leucine + 2-oxoglutarate = 4-methyl-2-oxopentanoate + L-glutamate [RHEA:18321]
